Pathway: Starch and sucrose metabolism - Microbulbifer celer
KEGG pathway mcel00500
Organism: Microbulbifer celer (Prokaryotes > Bacteria > other Gammaproteobacteria > Microbulbifer)
Genes are placed on KEGG's reference pathway by orthology. The organism may not use every step.
Class: Metabolism > Carbohydrate metabolism

Reactions
* D-Glucose 1-phosphate => UDP-glucose. UTP + D-Glucose 1-phosphate <=> Diphosphate + UDP-glucose (R00289, EC 2.7.7.9). Catalysed by UTP--glucose-1-phosphate uridylyltransferase: galU (LPW13_02085), galU (LPW13_11805).
* D-Glucose 1-phosphate <=> D-Glucose 6-phosphate (R08639, EC 5.4.2.2). Catalysed by phosphomannomutase / phosphoglucomutase: LPW13_16380.
* D-Glucose => D-Glucose 6-phosphate. ATP + D-Glucose <=> ADP + D-Glucose 6-phosphate (R00299, EC 2.7.1.2). Catalysed by glucokinase: glk (LPW13_13030).
* D-Glucose 6-phosphate <=> D-Fructose 6-phosphate (R00771, EC 5.3.1.9). Catalysed by glucose-6-phosphate isomerase: pgi (LPW13_10055).
* Cellulose => Cellobiose. Cellulose + H2O <=> Cellulose + Cellobiose (R02886, EC 3.2.1.91). Catalysed by cellulose 1,4-beta-cellobiosidase: LPW13_10385.
* Cellobiose => D-Glucose. Cellobiose + H2O <=> 2 D-Glucose (R00306, EC 3.2.1.21). Catalysed by beta-glucosidase: LPW13_09450, LPW13_12605, LPW13_12810, LPW13_13060.
* Cellulose => Cellodextrin. Cellulose + H2O <=> Cellulose + Cellodextrin (R11307, EC 3.2.1.4). Catalysed by endoglucanase: LPW13_03580, LPW13_03585, LPW13_06995, LPW13_10390, LPW13_12620.
* Cellodextrin => Cellobiose + D-Glucose. Cellodextrin + (n-2) H2O <=> (n-2) D-Glucose + Cellobiose (R02887, EC 3.2.1.21). Catalysed by beta-glucosidase: LPW13_09450, LPW13_12605, LPW13_12810, LPW13_13060.
* Cellodextrin <=> Cellobiose (R11308, EC 3.2.1.4, 3.2.1.91). Catalysed by endoglucanase: LPW13_03580, LPW13_03585, LPW13_06995, LPW13_10390, LPW13_12620; cellulose 1,4-beta-cellobiosidase: LPW13_10385.
* Starch <=> Dextrin + Maltose (R02112, EC 3.2.1.1). Catalysed by alpha-amylase: LPW13_13010.
* Maltose => D-Glucose. Maltose + H2O <=> 2 D-Glucose (R00028, EC 3.2.1.20). Catalysed by alpha-glucosidase: LPW13_12645.
* Starch <=> Cyclomaltodextrin (R11260, EC 2.4.1.19). Catalysed by cyclomaltodextrin glucanotransferase: LPW13_12960.
* Maltodextrin => Maltose. Maltodextrin + H2O <=> Maltose (R11262, EC 3.2.1.1). Catalysed by alpha-amylase: LPW13_13010.
* Sucrose => D-Glucose + D-Fructose. Sucrose + H2O <=> D-Fructose + D-Glucose (R00801, EC 3.2.1.20). Catalysed by alpha-glucosidase: LPW13_12645.
* Sucrose <=> D-Fructose + D-Glucose 1-phosphate. Sucrose + Orthophosphate <=> D-Fructose + D-Glucose 1-phosphate (R00803, EC 2.4.1.7). Catalysed by sucrose phosphorylase: LPW13_04465.
* beta-D-Glucoside => D-Glucose. beta-D-Glucoside + H2O <=> D-Glucose + ROH (R03527, EC 3.2.1.21). Catalysed by beta-glucosidase: LPW13_09450, LPW13_12605, LPW13_12810, LPW13_13060.

Compounds on the reference map, across all species
UDP-glucose; D-Glucose; D-Fructose 6-phosphate; Sucrose; D-Glucose 6-phosphate; D-Fructose; D-Glucose 1-phosphate; Cellobiose; Maltose; Isomaltose; Starch; Dextran; GDP-glucose; ADP-glucose; CDP-glucose; beta-D-Glucose 1-phosphate; alpha,alpha'-Trehalose 6-phosphate; Amylose; Dextrin; Cellulose; beta-D-Glucoside; 1,3-beta-D-Glucan; Cyclomaltodextrin; alpha,alpha-Trehalose; alpha-D-Glucose 1,6-bisphosphate; Levanbiose; Cellodextrin; Maltodextrin; Sucrose 6'-phosphate; Maltose 6'-phosphate; (2,1-beta-D-Fructosyl)n; 6-Phospho-beta-D-glucosyl-(1,4)-D-glucose; 3-Ketosucrose; Levan; 1-alpha-D-[(1->4)-alpha-D-Glucosyl](n-1)-alpha-D-glucopyranoside; Sucrose 6-phosphate; alpha-Maltose 1-phosphate

Related pathways
* Glycolysis / Gluconeogenesis; Amino sugar and nucleotide sugar metabolism
